Xylan Metabolism in Cellulomonas carbonis T26
Subsystem of EMBL GEMs Cellulomonas carbonis T26, a genome-scale metabolic model of Cellulomonas carbonis T26. It holds 6 reactions and 3 genes.
The model file names no subsystems; reactions are grouped by the subsystem or pathway that their identifiers have in BiGG, VMH, KEGG or MetaCyc, so a group may be only a fragment of its pathway.

1. Alpha-glucuronidase, de-branching xylan
   H2O + Xylan (4 backbone units, 1 glcur side chain) <=> D-Glucuronate + Xylotetraose  (cytosol)

2. Exo-xylosidase
   3 H2O + Xylotetraose <=> 4 D-Xylose  (cytosol)
   Genes: WP_052426054.1

3. Exo-xylosidase
   2 H2O + Xylotriose <=> 3 D-Xylose  (cytosol)
   Genes: WP_052426054.1

4. Exo-xylosidase
   H2O + Xylobiose <=> 2 D-Xylose  (cytosol)
   Genes: WP_052426054.1

5. Xylanase (endo-acting) (extracellular)
   H2O + Xylan (12 backbone units, 3 glcur side chain) => Xylan (4 backbone units, 1 glcur side chain) + Xylan (8 backbone units, 2 glcur side chain)  (extracellular space)
   Genes: WP_043606956.1 or WP_052425784.1

6. Xylanase (endo-acting) (extracellular)
   H2O + Xylan (8 backbone units, 2 glcur side chain) => 2 Xylan (4 backbone units, 1 glcur side chain)  (extracellular space)
   Genes: WP_043606956.1 or WP_052425784.1